Tryptophan metabolism - Erythranthe guttata (spotted monkey flower)
KEGG pathway egt00380
Organism: Erythranthe guttata (spotted monkey flower) (Eukaryotes > Plants > Eudicots > Lopseed family)
Projected from a reference pathway through KEGG orthologs, so not all of it need apply to this organism.
Class: Metabolism > Amino acid metabolism

[Melatonin biosynthesis, plants, tryptophan => serotonin => melatonin (module M00936, partly present)]
Step 1: L-Tryptophan => Tryptamine. L-Tryptophan <=> Tryptamine + CO2 (R00685, EC 4.1.1.105, 4.1.1.28). Catalysed by aromatic-L-amino-acid/L-tryptophan decarboxylase: 105948748, AAS (105956484), 105948776.
Step 2: Tryptamine => Serotonin. Reaction R12659. No gene is listed for this step.
Step 3: Serotonin => N-Acetylserotonin. Acetyl-CoA + Serotonin <=> CoA + N-Acetylserotonin (R02911, EC 2.3.1.87). Catalysed by aralkylamine N-acetyltransferase: NSI (105953212), 105967673.
Step 4: N-Acetylserotonin => Melatonin. S-Adenosyl-L-methionine + N-Acetylserotonin <=> S-Adenosyl-L-homocysteine + Melatonin (R03130, EC 2.1.1.4). Catalysed by caffeic acid 3-O-methyltransferase / acetylserotonin O-methyltransferase / flavone 3'-O-methyltransferase: 105958797, 105959984, 105948694, OMT1 (105963647), 105964561, 105964570, 105964613, 105964669; acetylserotonin O-methyltransferase, plant: 105954530, 105963076, 105963353.

[Further reactions]
  5-Hydroxy-L-tryptophan => Serotonin. 5-Hydroxy-L-tryptophan <=> Serotonin + CO2 (R02701, EC 4.1.1.28). Catalysed by aromatic-L-amino-acid/L-tryptophan decarboxylase: 105948748, AAS, 105948776.
  3-Hydroxyanthranilate => Cinnavalininate. 2 3-Hydroxyanthranilate + 4 Oxygen <=> Cinnavalininate + 2 Superoxide + 2 Hydrogen peroxide + 2 H+ (R02670, EC 1.11.1.6). Catalysed by catalase: 105965917, 105959415.
  Indole-3-acetate => 2-Oxoindole-3-acetate. Indole-3-acetate + 2-Oxoglutarate + Oxygen <=> 2-Oxoindole-3-acetate + Succinate + CO2 (R12501, EC 1.14.11.-). Catalysed by 2-oxoglutarate-dependent dioxygenase: 105955805, 105955807, 105955808, 105970321, 105970339.
  Indole-3-acetaldehyde => Indole-3-acetate. Indole-3-acetaldehyde + NAD+ + H2O <=> Indole-3-acetate + NADH + H+ (R02678, EC 1.2.1.3). Catalysed by aldehyde dehydrogenase (NAD+): ALDH3H1 (105973045), 105974327, 105974754, 105952211, 105964154, 105964845, ALDH3F1 (105964998); aldehyde dehydrogenase family 7 member A1: 105955918, 105975985.
  Indolepyruvate => Indole-3-acetate. Indolepyruvate + NADPH + H+ + Oxygen <=> Indole-3-acetate + NADP+ + H2O + CO2 (R10181, EC 1.14.13.168). Catalysed by indole-3-pyruvate monooxygenase: 105953747, 105958462, 105973891, 105950228, 105950304, YUC6 (105975372), YUC1 (105975388), 105951619, 105963082, 105963439.
  Indolepyruvate => L-Tryptophan. L-Methionine + Indolepyruvate <=> 4-Methylthio-2-oxobutanoic acid + L-Tryptophan (R12055, EC 2.6.1.-). Catalysed by aromatic aminotransferase: 105972401.
  (Indol-3-yl)acetamide => Indole-3-acetate. (Indol-3-yl)acetamide + H2O <=> Indole-3-acetate + Ammonia (R03096, EC 3.5.1.4). Catalysed by amidase: AMI1 (105955717), 105957743, 105957744.
  Indolylmethylthiohydroximate => Indolylmethyl-desulfoglucosinolate. Indolylmethylthiohydroximate + UDP-glucose <=> Indolylmethyl-desulfoglucosinolate + UDP (R08164, EC 2.4.1.195). Catalysed by N-hydroxythioamide S-beta-glucosyltransferase: UGT74B1 (105966553).
  L-Tryptophan => Indolepyruvate. L-Tryptophan + Pyruvate <=> Indolepyruvate + L-Alanine (R10180, EC 2.6.1.99). Catalysed by L-tryptophan---pyruvate aminotransferase: 105967950, 105975066, 105950533.
  2-Oxoadipate => Glutaryl-CoA. 2-Oxoadipate + CoA + NAD+ <=> Glutaryl-CoA + CO2 + NADH + H+ (R01933, EC 1.2.1.-). Catalysed by dihydrolipoyl dehydrogenase: 105954684, 105960526, 105949063, 105962785, 105962813; 2-oxoglutarate dehydrogenase E2 component (dihydrolipoamide succinyltransferase): 105949201, 105949981.
  Crotonoyl-CoA => (S)-3-Hydroxybutanoyl-CoA. (S)-3-Hydroxybutanoyl-CoA <=> Crotonoyl-CoA + H2O (R03026, EC 4.2.1.17). Catalysed by enoyl-CoA hydratase: ECHIA (105966608).
  Acetoacetyl-CoA => Acetyl-CoA. 2 Acetyl-CoA <=> CoA + Acetoacetyl-CoA (R00238, EC 2.3.1.9). Catalysed by acetyl-CoA C-acetyltransferase: AACT1 (105969066), ACAT2 (105951914).
  5-Hydroxykynurenine => 5-Hydroxykynurenamine. 5-Hydroxykynurenamine + CO2 <=> 5-Hydroxykynurenine (R04909, EC 4.1.1.28). Catalysed by aromatic-L-amino-acid/L-tryptophan decarboxylase: 105948748, AAS, 105948776.
  5-Hydroxyindoleacetaldehyde => 5-Hydroxyindoleacetate. 5-Hydroxyindoleacetaldehyde + NAD+ + H2O <=> 5-Hydroxyindoleacetate + H+ + NADH (R04903, EC 1.2.1.3). Catalysed by aldehyde dehydrogenase (NAD+): ALDH3H1, 105974327, 105974754, 105952211, 105964154, 105964845, ALDH3F1; aldehyde dehydrogenase family 7 member A1: 105955918, 105975985.
